MapMan bin: RNA processing > organelle machineries > RNA editing > MORF-type RNA editing factor
Species: Arabidopsis thaliana
Database: MapMan bin assignment (Mercator4 X4, Ensembl Plants 39)
Identifier: 16.10.3.1
Parent bin: RNA processing > organelle machineries > RNA editing

Genes assigned to this bin (7):
MORF9, RIP1, MORF4, AT1G72530, MORF1, MORF3, MORF6
